MapMan bin: Secondary metabolism > terpenoids
Species: Vanilla planifolia
Database: MapMan bin assignment (PLAZA 5.0)
Identifier: 9.1
Parent bin: Secondary metabolism
Child terms with annotated genes: Secondary metabolism > terpenoids > mevalonate pathway (11); Secondary metabolism > terpenoids > methylerythritol phosphate (MEP) pathway (13); Secondary metabolism > terpenoids > isoprenyl diphosphate biosynthesis (6); Secondary metabolism > terpenoids > terpene biosynthesis (16); Secondary metabolism > terpenoids > cycloartenol biosynthesis (3); Secondary metabolism > terpenoids > carotenoid biosynthesis (21)

Secondary metabolism > terpenoids > mevalonate pathway (11):
HPP92_003845, HPP92_006808, HPP92_017804, HPP92_018843, HPP92_018901, HPP92_020591, HPP92_020860, HPP92_020877, HPP92_020889, HPP92_021835, HPP92_022605

Secondary metabolism > terpenoids > methylerythritol phosphate (MEP) pathway (13):
HPP92_004862, HPP92_007695, HPP92_014714, HPP92_028451, HPP92_025411, HPP92_019867, HPP92_001661, HPP92_015134, HPP92_003715, HPP92_003721, HPP92_013689, HPP92_015130, HPP92_018833

Secondary metabolism > terpenoids > isoprenyl diphosphate biosynthesis (6):
- HPP92_027029
- HPP92_023136
- HPP92_007316
- HPP92_023137
- HPP92_027021
- HPP92_020400

Secondary metabolism > terpenoids > terpene biosynthesis (16):
- HPP92_011125
- HPP92_003848
- HPP92_023586
- HPP92_026609
- HPP92_023577
- HPP92_023582
- HPP92_024846
- HPP92_015818
- HPP92_023787
- HPP92_024356
- HPP92_001468
- HPP92_023793
- HPP92_024358
- HPP92_027488
- HPP92_023788
- HPP92_024845

Secondary metabolism > terpenoids > cycloartenol biosynthesis (3):
- HPP92_019571
- HPP92_015818
- HPP92_026971

Secondary metabolism > terpenoids > carotenoid biosynthesis (21):
HPP92_000177 HPP92_000723 HPP92_002245 HPP92_003369 HPP92_003465 HPP92_004191 HPP92_005452 HPP92_006323 HPP92_009060 HPP92_009073 HPP92_010971 HPP92_015168 HPP92_015926 HPP92_016649 HPP92_020222 HPP92_021861 HPP92_022234 HPP92_023574 HPP92_024552 HPP92_026135 HPP92_027883
